One subsystem of 293424.7 (emmamglass/bacterialvaginosis_interactions), a genome-scale metabolic model of uncultured Gardnerella sp.: 4 reactions and 6 genes.
The model file names no subsystems; reactions are grouped by the subsystem or pathway that their identifiers have in BiGG, VMH, KEGG or MetaCyc, so a group may be only a fragment of its pathway.
Identifiers like gom:D7316_01316 are KEGG genes, often of other species, which seem to stand in for this genome's matching genes.

1. Sn-Glycerol-3-Phosphate Phosphohydrolase, EC 3.1.3.21
   Glycerol-3-phosphate + H2O → Glycerol + Phosphate  (cytosol)
   Genes: gom:D7316_01316 or gva:HMPREF0424_0678

2. Phosphatidylglycerol:Membrane-Derived-Oligosaccharide-D-Glucose Glycerophosphotransferase, EC 2.7.8.20
   Phosphatidylglycerol + Diglucosyl-diacylglycerol ⇌ Glycerophosphoglycoglycerolipid + 1,2-Diacyl-sn-glycerol  (cytosol)
   Genes: ctc:CTC_01943

3. ATP:1,2-diacylglycerol 3-phosphotransferase, EC 2.7.1.107
   1,2-Diacyl-sn-glycerol + ATP ⇌ 1,2-diacyl-sn-glycerol 3-phosphate + ADP + H+  (cytosol)
   Genes: bado:BBMN23_0398 or apr:Apre_0330

4. UDPglucose:1,2-diacylglycerol 3-D-glucosyltransferase, EC 2.4.1.157, 2.4.1.336
   UDP-glucose + 1,2-Diacyl-sn-glycerol ⇌ Glcbeta1->3acyl2Gro + UDP  (cytosol)
   Genes: gvg:HMPREF0421_20434

Subsystem: Glycerolipid metabolism